Pathway: Neuroactive ligand signaling - Bombus pyrosoma
KEGG pathway bpyo04082
Organism: Bombus pyrosoma (Eukaryotes > Animals > Insects > Hymenoptera)
Projected from a reference pathway through KEGG orthologs, so not all of it need apply to this organism.
Class: Environmental Information Processing > Signaling molecules and interaction

[Interactions and regulation (reference wiring, genes placed by orthology)]
* Galphaq activates Plc21C/122571022 [PLCB]/122577680 [PLCB].
* Plc21C/122571022 [PLCB]/122577680 [PLCB] is linked to Pkc53E via Diacylglycerol.

[Genes]
* Galphaq (122571673): guanine nucleotide-binding protein G(q) subunit alpha isoform X1 [K04634]
* Plc21C (122567076): 1-phosphatidylinositol 4,5-bisphosphate phosphodiesterase classes I and II isoform X1 [K05858; EC 3.1.4.11]
* 122571022: 1-phosphatidylinositol 4,5-bisphosphate phosphodiesterase-like isoform X1 [K05858; EC 3.1.4.11]
* 122577680: 1-phosphatidylinositol 4,5-bisphosphate phosphodiesterase-like isoform X1 [K05858; EC 3.1.4.11]
* Pkc53E (122573028): protein kinase C, brain isozyme isoform X1 [K02677; EC 2.7.11.13]
